D-Alanine metabolism in unclassified Lachnospiraceae (metagenomic species pangenome msp_0496)
Subsystem of Gut microbiome atlas model msp_0496, a genome-scale metabolic model of unclassified Lachnospiraceae (metagenomic species pangenome msp_0496). It holds 3 reactions.
The model file names no subsystems; reactions are grouped by the subsystem or pathway that their identifiers have in BiGG, VMH, KEGG or MetaCyc, so a group may be only a fragment of its pathway.

- L-Alanine ⇌ D-Alanine in the cytosol. L-Alanine racemase (EC 5.1.1.1), no gene assigned.
- ATP + 2 D-Alanine → ADP + Phosphate + H+ + Ala-Ala in the cytosol. D-AlanineD-Alanine ligase (ADP-forming) (EC 6.3.2.4), no gene assigned.
- ATP + D-Alanine + (Ribitol phosphate)n ⇌ PPi + AMP + O-D-Alanyl-poly(ribitol phosphate) in the cytosol. D-Alanine:poly(ribitol phosphate) ligase (AMP-forming) (EC 6.1.1.13), no gene assigned.